L-arginine biosynthesis in Punica granatum

Class: Amino-acid biosynthesis. Proteins placed by automatic annotation (unreviewed entries).

Sub-pathway: N(2)-acetyl-L-ornithine from L-glutamate
Step 1 of 4: amino-acid N-acetyltransferase (EC 2.3.1.1). Genes: CRG98_034822 (A0A2I0ILJ2), LOC116199608 (A0A6P8CQA8), LOC116208567 (A0A6P8DU73)
  L-glutamate + acetyl-CoA = N-acetyl-L-glutamate + CoA + H(+) [RHEA:24292]
Step 1 of 4: amino-acid N-acetyltransferase (EC 2.3.1.1); glutamate N-acetyltransferase (EC 2.3.1.35). Genes: CRG98_021900 (A0A2I0JP97), LOC116189281 (A0A6P8BV15)
  L-glutamate + acetyl-CoA = N-acetyl-L-glutamate + CoA + H(+) [RHEA:24292]
  N(2)-acetyl-L-ornithine + L-glutamate = N-acetyl-L-glutamate + L-ornithine [RHEA:15349]
Step 3 of 4: N-acetyl-gamma-glutamyl-phosphate reductase (EC 1.2.1.38). Genes: CRG98_040346 (A0A2I0I6I9), LOC116197889 (A0A6P8CIV6)
  N-acetyl-L-glutamate 5-semialdehyde + phosphate + NADP(+) = N-acetyl-L-glutamyl 5-phosphate + NADPH + H(+) [RHEA:21588]
Step 4 of 4: acetylornithine transaminase (EC 2.6.1.11). Genes: CRG98_025628 (A0A218WHV8), LOC116191301 (A0A6P8C2W8)
  N(2)-acetyl-L-ornithine + 2-oxoglutarate = N-acetyl-L-glutamate 5-semialdehyde + L-glutamate [RHEA:18049]

Not placed at a step:
Other members. Genes: CRG98_008323 (A0A2I0KSQ0), CRG98_000696 (A0A2I0LE15), LOC116206665 (A0A6P8DFD9)
